Path2Models BMID000000141097: Butanoate metabolism
Organism: Haloarcula marismortui (strain ATCC 43049 / DSM 3752 / JCM 8966 / VKM B-1809)
23 reactions and 47 genes.
The model assigns no subsystems; reactions are grouped by the KEGG pathway of their KEGG reaction, so a group may be only a fragment of its pathway. Arrows are two-way because the pipeline did not curate directions.

1. acetyl-CoA:acetoacetyl-CoA C-acetyltransferase (thioester-hydrolysing, carboxymethyl-forming), EC 2.3.3.10, 4.1.3.5
   H(+) + CoA + (3S)-3-hydroxy-3-methylglutaryl-CoA(5-) <-> acetoacetyl-CoA(4-) + H2O + acetyl-CoA(4-)  (intracellular)
   Genes: hmgB [rrnAC1740]

2. Acetyl-CoA:acetyl-CoA C-acetyltransferase, EC 2.3.1.16, 2.3.1.9
   CoA + acetoacetyl-CoA(4-) <-> 2 acetyl-CoA(4-)  (intracellular)
   Genes: RR_RS07985 [rrnAC0896] or RR_RS16545 [rrnAC2815] or RR_RS19530 [rrnAC3497] or RR_RS20720 [rrnB0240] or RR_RS20730 [rrnB0242] or RR_RS21005 [rrnB0309]

3. Acetyl-CoA:formate C-acetyltransferase, EC 1.97.1.4, 2.3.1.54
   CoA + pyruvate <-> acetyl-CoA(4-) + formate  (intracellular)
   Genes: pdhA [rrnAC0149] or lpdA [rrnAC2953] or RR_RS17115 [rrnAC2955] or RR_RS17120 [rrnAC2956] or pdhA [rrnAC2957] or RR_RS19015 [rrnAC3381] or lpdA [rrnB0197] or RR_RS20565 [rrnB0198] or RR_RS20570 [rrnB0199] or pdhA [rrnB0200]

4. pyruvate:ferredoxin 2-oxidoreductase (CoA-acetylating), EC 1.2.7.-, 1.2.7.1
   H(+) + CO(2) + reduced ferredoxin + acetyl-CoA(4-) <-> CoA + oxidized ferredoxin + pyruvate  (intracellular)
   Genes: pdhA [rrnAC0149] or lpdA [rrnAC2953] or RR_RS17115 [rrnAC2955] or RR_RS17120 [rrnAC2956] or pdhA [rrnAC2957] or RR_RS19015 [rrnAC3381] or lpdA [rrnB0197] or RR_RS20565 [rrnB0198] or RR_RS20570 [rrnB0199] or pdhA [rrnB0200] or MetaCyc_GJDH_633_MONOMER or MetaCyc_GJDH_634_MONOMER or MetaCyc_GJDH_1141_MONOMER or MetaCyc_GJDH_1142_MONOMER

5. pyruvate:pyruvate acetaldehydetransferase (decarboxylating), EC 2.2.1.6, 4.1.3.18
   H(+) + 2 pyruvate <-> CO(2) + 2-acetyllactate  (intracellular)
   Genes: RR_RS04635 [rrnAC0134] or ilvB [rrnAC0330] or ilvN [rrnAC0331] or RR_RS20610 [rrnB0209] or MetaCyc_GJDH_299_MONOMER or MetaCyc_GJDH_3732_MONOMER or MetaCyc_GJDH_125_MONOMER or MetaCyc_GJDH_300_MONOMER

6. Glutaconyl-1-CoA carboxy-lyase, EC 1.3.8.6, 4.1.1.70
   H(+) + trans-glutaconyl-CoA <-> CO(2) + crotonoyl-CoA(4-)  (intracellular)
   Genes: MetaCyc_GJDH_1782_MONOMER

7. Butanoyl-CoA:oxygen 2-oxidoreductase, EC 1.3.3.6, 1.3.8.1, 1.3.8.7, 1.3.99.-, 1.3.99.2, 1.3.99.3
   H(+) + crotonoyl-CoA(4-) + FADH2 <-> H(+) + butanoyl-CoA + FAD  (intracellular)
   Genes: RR_RS12815 [rrnAC1983] or RR_RS20815 [rrnB0264]

8. Butanoyl-CoA:(acceptor) 2,3-oxidoreductase, EC 1.3.1.44, 1.3.8.1, 1.3.99.2
   H(+) + NADH(2-) + crotonoyl-CoA(4-) <-> butanoyl-CoA + NAD(+)  (intracellular)
   Genes: RR_RS12815 [rrnAC1983] or RR_RS20815 [rrnB0264]

9. Butanoyl-CoA:acetate CoA-transferase, EC 2.8.3.8
   acetyl-CoA(4-) + butyrate <-> butanoyl-CoA + acetate  (intracellular)

10. (R)-3-Hydroxybutanoate:NAD+ oxidoreductase, EC 1.1.1.30
   (R)-3-hydroxybutanoate + NAD(+) <-> H(+) + NADH(2-) + acetoacetate  (intracellular)
   Genes: RR_RS06865 [rrnAC0648] or MetaCyc_GJDH_575_MONOMER

11. Succinate-semialdehyde:NAD+ oxidoreductase, EC 1.2.1.16, 1.2.1.24
   2 H(+) + NADH(2-) + succinate(2-) <-> 4-oxobutanoate + H2O + NAD(+)  (intracellular)
   Genes: RR_RS20645 [rrnB0219]

12. R03544, EC 1.1.1.-
   H(+) + NADH(2-) + butanal <-> butan-1-ol + NAD(+)  (intracellular)
   Genes: RR_RS02335 [pNG7012]

13. R03545, EC 1.1.1.-
   H(+) + butanal + NADPH <-> butan-1-ol + NADP(+)  (intracellular)
   Genes: RR_RS02335 [pNG7012]

14. Succinate-semialdehyde:NADP+ oxidoreductase, EC 1.2.1.16, 1.2.1.79
   2 H(+) + succinate(2-) + NADPH <-> 4-oxobutanoate + H2O + NADP(+)  (intracellular)
   Genes: RR_RS20645 [rrnB0219] or MetaCyc_GJDH_3739_MONOMER

15. (S)-3-Hydroxybutanoyl-CoA:NADP+ oxidoreductase, EC 1.1.1.157, 1.1.1.35
   H(+) + acetoacetyl-CoA(4-) + NADPH <-> (S)-3-hydroxybutanoyl-CoA(4-) + NADP(+)  (intracellular)
   Genes: RR_RS07405 [rrnAC0771] or RR_RS20715 [rrnB0238] or RR_RS08840 [rrnAC1083]

16. (S)-3-Hydroxybutanoyl-CoA:NAD+ oxidoreductase, EC 1.1.1.157, 1.1.1.211, 1.1.1.35
   H(+) + NADH(2-) + acetoacetyl-CoA(4-) <-> (S)-3-hydroxybutanoyl-CoA(4-) + NAD(+)  (intracellular)
   Genes: RR_RS07405 [rrnAC0771] or RR_RS20715 [rrnB0238] or RR_RS08840 [rrnAC1083]

17. (S)-3-Hydroxybutanoyl-CoA hydro-lyase, EC 4.2.1.-, 4.2.1.116, 4.2.1.17, 4.2.1.55
   H2O + crotonoyl-CoA(4-) <-> (S)-3-hydroxybutanoyl-CoA(4-)  (intracellular)
   Genes: RR_RS08840 [rrnAC1083]

18. 4-aminobutanoate:2-oxoglutarate aminotransferase, EC 2.6.1.19
   4-oxobutanoate + L-glutamate <-> 4-aminobutanoate + 2-oxoglutarate  (intracellular)
   Genes: RR_RS05725 [rrnAC0382] or MetaCyc_GJDH_343_MONOMER

19. 4-aminobutyrate transaminase (pyruvate dependent), EC 2.6.1.-, 2.6.1.96
   4-oxobutanoate + L-alanine zwitterion <-> 4-aminobutanoate + pyruvate  (intracellular)
   Genes: RR_RS05725 [rrnAC0382]

20. (3R)-3-Hydroxybutanoyl-CoA hydro-lyase, EC 1.1.1.36, 4.2.1.55
   H2O + crotonoyl-CoA(4-) <-> (R)-3-hydroxybutanoyl-CoA(4-)  (intracellular)
   Genes: MetaCyc_GJDH_3753_MONOMER

21. R04254, EC 2.3.1.-
   CoA + poly(3-hydroxybutyrate) <-> (R)-3-hydroxybutanoyl-CoA(4-)  (intracellular)
   Genes: phaC [rrnAC2886]

22. R03937, EC 4.2.1.-
   4 H(+) + H2O + trans-glutaconyl-CoA <-> 3 H(+) + 2-Hydroxyglutaryl-CoA  (intracellular)
   Genes: RR_RS16790 [rrnAC2874]

23. Succinate:ubiquinone oxidoreductase, EC 1.3.5.1
   succinate(2-) + Ubiquinone <-> Ubiquinol + fumarate(2-)  (intracellular)
   Genes: RR_RS04665 [rrnAC0141] or sdhC [rrnAC1091] or RR_RS08880 [rrnAC1092] or RR_RS08885 [rrnAC1093] or RR_RS08895 [rrnAC1097]

Genes: RR_RS12815, RR_RS20815, RR_RS07985, RR_RS16545, RR_RS19530, RR_RS20720, RR_RS20730, RR_RS21005, hmgB, RR_RS06865, MetaCyc_GJDH_575_MONOMER, RR_RS20645, MetaCyc_GJDH_3739_MONOMER, RR_RS05725, MetaCyc_GJDH_343_MONOMER, RR_RS04635, ilvB, ilvN, RR_RS20610, MetaCyc_GJDH_299_MONOMER, MetaCyc_GJDH_3732_MONOMER, MetaCyc_GJDH_125_MONOMER, MetaCyc_GJDH_300_MONOMER, RR_RS07405, RR_RS20715, RR_RS08840, phaC, RR_RS02335, RR_RS16790, pdhA, lpdA, RR_RS17115, RR_RS17120, RR_RS19015, RR_RS20565, RR_RS20570, MetaCyc_GJDH_633_MONOMER, MetaCyc_GJDH_634_MONOMER, MetaCyc_GJDH_1141_MONOMER, MetaCyc_GJDH_1142_MONOMER, RR_RS04665, sdhC, RR_RS08880, RR_RS08885, RR_RS08895, MetaCyc_GJDH_3753_MONOMER, MetaCyc_GJDH_1782_MONOMER